L-methionine biosynthesis via de novo pathway in Nostoc commune NIES-4072

Class: Amino-acid biosynthesis. Proteins placed by automatic annotation (unreviewed entries).

Sub-pathway: L-homoserine from L-aspartate
Step 1 of 3: aspartate kinase (EC 2.7.2.4). Genes: NIES4072_47450 (A0A2R5FXW7)
  L-aspartate + ATP = 4-phospho-L-aspartate + ADP [RHEA:23776]
Step 2 of 3: aspartate-semialdehyde dehydrogenase (EC 1.2.1.11). Genes: asd (NIES4072_11910, A0A2R5FP06)
  L-aspartate 4-semialdehyde + phosphate + NADP(+) = 4-phospho-L-aspartate + NADPH + H(+) [RHEA:24284]
Step 3 of 3: homoserine dehydrogenase (EC 1.1.1.3). Genes: NIES4072_57040 (A0A2R5FX10)
  L-homoserine + NADP(+) = L-aspartate 4-semialdehyde + NADPH + H(+) [RHEA:15761]

Sub-pathway: L-methionine from L-homocysteine (MetH route)
Step 1 of 1: methionine synthase (EC 2.1.1.13). Genes: NIES4072_54830 (A0A2R5G1P4)
  (6S)-5-methyl-5,6,7,8-tetrahydrofolate + L-homocysteine = (6S)-5,6,7,8-tetrahydrofolate + L-methionine [RHEA:11172]

Sub-pathway: O-acetyl-L-homoserine from L-homoserine
Step 1 of 1: homoserine O-acetyltransferase (EC 2.3.1.31). Genes: metXA (NIES4072_38110, A0A2R5FMY4)
  L-homoserine + acetyl-CoA = O-acetyl-L-homoserine + CoA [RHEA:13701]
